# Porphyrin metabolism - Wansuia hejianensis
KEGG pathway whj00860
Organism: Wansuia hejianensis (Prokaryotes > Bacteria > Clostridia > Wansuia)
The steps and any description are KEGG's general ones. This genome's genes are matched to them by orthology.
Class: Metabolism > Metabolism of cofactors and vitamins

Porphyrins are a group of chemical compounds with the backbone ring structure consisting of four linked pyrrole units. Metal complexes of porphyrins, as well as those of corrinoids with the one-carbon shorter ring structure, play important biological roles. They include iron-containing heme, magnesium-containing chlorophyll, nickel-containing coenzyme F430 and cobalt-containing cobamide (such as vitamin B12 coenzyme) as shown in this map.

Cobalamin biosynthesis, cobyrinate a,c-diamide => cobalamin (module M00122, complete in this genome)
1) Cob(II)yrinate a,c diamide => Adenosyl cobyrinate a,c diamide. 2 ATP + 2 Cob(II)yrinate a,c diamide + [Reduced NADPH---hemoprotein reductase] <=> 2 Triphosphate + 2 Adenosyl cobyrinate a,c diamide + [Oxidized NADPH---hemoprotein reductase] (R12184, EC 2.5.1.17). Catalysed by cob(I)alamin adenosyltransferase: H9Q79_16905.
2) Adenosyl cobyrinate a,c diamide => Adenosyl cobyrinate hexaamide. Adenosyl cobyrinate a,c diamide + 4 L-Glutamine + 4 ATP + 4 H2O <=> Adenosyl cobyrinate hexaamide + 4 L-Glutamate + 4 Orthophosphate + 4 ADP (R05225, EC 6.3.5.10). Catalysed by adenosylcobyric acid synthase: H9Q79_03940.
3) Adenosyl cobyrinate hexaamide => Adenosyl cobinamide. ATP + Adenosyl cobyrinate hexaamide + (R)-1-Aminopropan-2-ol <=> ADP + Orthophosphate + Adenosyl cobinamide (R07302, EC 6.3.1.10). Catalysed by adenosylcobinamide-phosphate synthase: cobD (H9Q79_03930).
4) Adenosyl cobinamide => Adenosyl cobinamide phosphate. Adenosyl cobinamide + ATP <=> Adenosyl cobinamide phosphate + ADP (R05221, EC 2.7.1.156). Catalysed by adenosylcobinamide kinase / adenosylcobinamide-phosphate guanylyltransferase: H9Q79_03870. Alternatively: Adenosyl cobinamide + GTP <=> Adenosyl cobinamide phosphate + GDP (R06558, EC 2.7.1.156). Catalysed by adenosylcobinamide kinase / adenosylcobinamide-phosphate guanylyltransferase: H9Q79_03870.
  Alternative to steps 3-4: Adenosyl cobyrinate hexaamide => Adenosyl cobinamide phosphate. Adenosyl cobyrinate hexaamide + D-1-Aminopropan-2-ol O-phosphate + ATP <=> Adenosyl cobinamide phosphate + ADP + Orthophosphate (R06529, EC 6.3.1.10). Catalysed by adenosylcobinamide-phosphate synthase: cobD.
5) Adenosyl cobinamide phosphate => Adenosine-GDP-cobinamide. Adenosyl cobinamide phosphate + GTP <=> Adenosine-GDP-cobinamide + Diphosphate (R05222, EC 2.7.7.62). Catalysed by adenosylcobinamide kinase / adenosylcobinamide-phosphate guanylyltransferase: H9Q79_03870.
6) New starting compound: Dimethylbenzimidazole => N1-(5-Phospho-alpha-D-ribosyl)-5,6-dimethylbenzimidazole. Nicotinate D-ribonucleotide + Dimethylbenzimidazole <=> Nicotinate + N1-(5-Phospho-alpha-D-ribosyl)-5,6-dimethylbenzimidazole + H+ (R04148, EC 2.4.2.21). Catalysed by nicotinate-nucleotide--dimethylbenzimidazole phosphoribosyltransferase: cobT (H9Q79_03865).
7) N1-(5-Phospho-alpha-D-ribosyl)-5,6-dimethylbenzimidazole => alpha-Ribazole. N1-(5-Phospho-alpha-D-ribosyl)-5,6-dimethylbenzimidazole + H2O <=> alpha-Ribazole + Orthophosphate (R04594, EC 3.1.3.73). Catalysed by alpha-ribazole phosphatase: H9Q79_03885.
8) Adenosine-GDP-cobinamide + alpha-Ribazole => Cobamide coenzyme. Cobamide coenzyme + GMP <=> Adenosine-GDP-cobinamide + alpha-Ribazole (R05223, EC 2.7.8.26). Catalysed by adenosylcobinamide-GDP ribazoletransferase: H9Q79_03875.

Cobalamin biosynthesis, anaerobic, uroporphyrinogen III => sirohydrochlorin => cobyrinate a,c-diamide (module M00924, partly present)
1) Uroporphyrinogen III => Precorrin 2. 2 S-Adenosyl-L-methionine + Uroporphyrinogen III <=> 2 S-Adenosyl-L-homocysteine + Precorrin 2 (R03194, EC 2.1.1.107). Catalysed by uroporphyrinogen III methyltransferase / synthase: cobA (H9Q79_03995).
2) Precorrin 2 => Sirohydrochlorin. Precorrin 2 + NAD+ <=> Sirohydrochlorin + NADH + H+ (R03947, EC 1.3.1.76). Catalysed by precorrin-2 dehydrogenase: H9Q79_03985.
3) Sirohydrochlorin => Cobalt-sirohydrochlorin. Reaction R05807. No gene is listed for this step.
4) Cobalt-sirohydrochlorin => Cobalt-factor III. Cobalt-sirohydrochlorin + S-Adenosyl-L-methionine <=> Cobalt-factor III + S-Adenosyl-L-homocysteine (R05808, EC 2.1.1.151). Catalysed by precorrin-2/cobalt-factor-2 C20-methyltransferase: cobI (H9Q79_03900).
5) Cobalt-factor III => Cobalt-precorrin 4. S-Adenosyl-L-methionine + Cobalt-factor III + Reduced acceptor <=> S-Adenosyl-L-homocysteine + Cobalt-precorrin 4 + Acceptor (R11580, EC 2.1.1.272). Catalysed by precorrin-3B C17-methyltransferase / cobalt-factor III methyltransferase: cobJ (H9Q79_03915).
6) Cobalt-precorrin 4 => Cobalt-precorrin 5A. Cobalt-precorrin 4 + S-Adenosyl-L-methionine <=> Cobalt-precorrin 5A + S-Adenosyl-L-homocysteine (R05810, EC 2.1.1.271). Catalysed by precorrin-4/cobalt-precorrin-4 C11-methyltransferase: cobM (H9Q79_03905).
7) Cobalt-precorrin 5A => Cobalt-precorrin 5B. Cobalt-precorrin 5A + H2O <=> Cobalt-precorrin 5B + Acetaldehyde (R07772, EC 3.7.1.12). Catalysed by cobalt-precorrin 5A hydrolase: H9Q79_03910.
8) Cobalt-precorrin 5B => Cobalt-precorrin 6. Cobalt-precorrin 5B + S-Adenosyl-L-methionine <=> Cobalt-precorrin 6 + S-Adenosyl-L-homocysteine (R07773, EC 2.1.1.195). Catalysed by cobalt-precorrin-5B (C1)-methyltransferase: cbiD (H9Q79_03895).
9) Cobalt-precorrin 6 => Cobalt-dihydro-precorrin 6. Reaction R05812. No gene is listed for this step.
10) Cobalt-dihydro-precorrin 6 => Cobalt-precorrin 7. Cobalt-dihydro-precorrin 6 + S-Adenosyl-L-methionine <=> Cobalt-precorrin 7 + S-Adenosyl-L-homocysteine + CO2 (R07774, EC 2.1.1.196). Catalysed by precorrin-6B C5,15-methyltransferase / cobalt-precorrin-6B C5,C15-methyltransferase: cobK (H9Q79_03920).
11) Cobalt-precorrin 7 => Cobalt-precorrin 8. Cobalt-precorrin 7 + S-Adenosyl-L-methionine <=> Cobalt-precorrin 8 + S-Adenosyl-L-homocysteine (R07775, EC 2.1.1.289). Catalysed by precorrin-6B C5,15-methyltransferase / cobalt-precorrin-6B C5,C15-methyltransferase: cobK.
12) Cobalt-precorrin 8 <=> Cobyrinate (R05814, EC 5.4.99.60). Catalysed by precorrin-8X/cobalt-precorrin-8 methylmutase: H9Q79_03945.
13) Cobyrinate => Cob(II)yrinate a,c diamide. Cobyrinate + 2 L-Glutamine + 2 ATP + 2 H2O <=> Cob(II)yrinate a,c diamide + 2 L-Glutamate + 2 ADP + 2 Orthophosphate (R05815, EC 6.3.5.11). Catalysed by cobyrinic acid a,c-diamide synthase: H9Q79_03925.

Heme biosynthesis, plants and bacteria, glutamate => heme (module M00121, partly present)
1) L-Glutamate => L-Glutamyl-tRNA(Glu). tRNA(Glu) + L-Glutamate + ATP <=> L-Glutamyl-tRNA(Glu) + Diphosphate + AMP (R05578, EC 6.1.1.17). Catalysed by glutamyl-tRNA synthetase: H9Q79_02350.
2) L-Glutamyl-tRNA(Glu) => (S)-4-Amino-5-oxopentanoate. L-Glutamyl-tRNA(Glu) + NADPH + H+ <=> (S)-4-Amino-5-oxopentanoate + tRNA(Glu) + NADP+ (R04109, EC 1.2.1.70). Catalysed by glutamyl-tRNA reductase: hemA (H9Q79_03980).
3) (S)-4-Amino-5-oxopentanoate => 5-Aminolevulinate. 5-Aminolevulinate <=> (S)-4-Amino-5-oxopentanoate (R02272, EC 5.4.3.8). Catalysed by glutamate-1-semialdehyde 2,1-aminomutase: hemL (H9Q79_04005), H9Q79_05895, H9Q79_16525.
4) 5-Aminolevulinate => Porphobilinogen. 2 5-Aminolevulinate <=> Porphobilinogen + 2 H2O (R00036, EC 4.2.1.24). Catalysed by porphobilinogen synthase: hemB (H9Q79_04000).
5) Porphobilinogen => Hydroxymethylbilane. 4 Porphobilinogen + H2O <=> Hydroxymethylbilane + 4 Ammonia (R00084, EC 2.5.1.61). Catalysed by hydroxymethylbilane synthase: hemC (H9Q79_03990).
6) Hydroxymethylbilane => Uroporphyrinogen III. Hydroxymethylbilane <=> Uroporphyrinogen III + H2O (R03165, EC 4.2.1.75). Catalysed by uroporphyrinogen III methyltransferase / synthase: cobA.
7) Uroporphyrinogen III => Coproporphyrinogen III. Uroporphyrinogen III <=> Coproporphyrinogen III + 4 CO2 (R03197, EC 4.1.1.37). Catalysed by uroporphyrinogen decarboxylase: H9Q79_01940, H9Q79_11625, H9Q79_12025, H9Q79_12365, H9Q79_15235, H9Q79_16765, H9Q79_16780, H9Q79_17105.
8) Coproporphyrinogen III => Protoporphyrinogen IX. Reaction R03220 or R06895. No gene is listed for this step.
9) Protoporphyrinogen IX => Protoporphyrin. Reaction R03222 or R09489 or R12605. No gene is listed for this step.
10) Protoporphyrin => Heme. Reaction R00310. No gene is listed for this step.

Cobalamin biosynthesis, aerobic, uroporphyrinogen III => precorrin 2 => cobyrinate a,c-diamide (module M00925, partly present)
1) Uroporphyrinogen III => Precorrin 2. Reaction R03194 (cobA), as in step 1 of module M00924.
2) Precorrin 2 => Precorrin 3A. S-Adenosyl-L-methionine + Precorrin 2 <=> S-Adenosyl-L-homocysteine + Precorrin 3A + H+ (R03948, EC 2.1.1.130). Catalysed by precorrin-2/cobalt-factor-2 C20-methyltransferase: cobI.
3) Precorrin 3A => Precorrin 3B. Reaction R05217. No gene is listed for this step.
4) Precorrin 3B => Precorrin 4. S-Adenosyl-L-methionine + Precorrin 3B <=> S-Adenosyl-L-homocysteine + Precorrin 4 (R05180, EC 2.1.1.131). Catalysed by precorrin-3B C17-methyltransferase / cobalt-factor III methyltransferase: cobJ.
5) Precorrin 4 => Precorrin 5. S-Adenosyl-L-methionine + Precorrin 4 <=> S-Adenosyl-L-homocysteine + Precorrin 5 (R05181, EC 2.1.1.133). Catalysed by precorrin-4/cobalt-precorrin-4 C11-methyltransferase: cobM.
6) Precorrin 5 => Precorrin 6X. Reaction R05219. No gene is listed for this step.
7) Precorrin 6X => Precorrin 6Y. Reaction R05150. No gene is listed for this step.
8) Precorrin 6Y => Precorrin 8X. 2 S-Adenosyl-L-methionine + Precorrin 6Y <=> 2 S-Adenosyl-L-homocysteine + Precorrin 8X + CO2 (R05149, EC 2.1.1.132). Catalysed by precorrin-6B C5,15-methyltransferase / cobalt-precorrin-6B C5,C15-methyltransferase: cobK.
9) Precorrin 8X <=> Hydrogenobyrinate (R05177, EC 5.4.99.61). Catalysed by precorrin-8X/cobalt-precorrin-8 methylmutase: H9Q79_03945.
10) Hydrogenobyrinate => Hydrogenobyrinate a,c diamide. Hydrogenobyrinate + 2 L-Glutamine + 2 ATP + 2 H2O <=> Hydrogenobyrinate a,c diamide + 2 Orthophosphate + 2 L-Glutamate + 2 ADP (R05224, EC 6.3.5.9). Catalysed by cobyrinic acid a,c-diamide synthase: H9Q79_03925.
11) Hydrogenobyrinate a,c diamide => Cob(II)yrinate a,c diamide. Reaction R05227. No gene is listed for this step.

Further reactions
  Cob(I)yrinate a,c diamide => Adenosyl cobyrinate a,c diamide. Cob(I)yrinate a,c diamide + ATP <=> Adenosyl cobyrinate a,c diamide + Triphosphate (R05220, EC 2.5.1.17). Catalysed by cob(I)alamin adenosyltransferase: H9Q79_16905.
  Uroporphyrinogen I => Coproporphyrinogen I. Uroporphyrinogen I <=> Coproporphyrinogen I + 4 CO2 (R04972, EC 4.1.1.37). Catalysed by uroporphyrinogen decarboxylase: H9Q79_01940, H9Q79_11625, H9Q79_12025, H9Q79_12365, H9Q79_15235, H9Q79_16765, H9Q79_16780, H9Q79_17105.
  Cob(I)alamin => Cobamide coenzyme. ATP + Cob(I)alamin <=> Triphosphate + Cobamide coenzyme (R01492, EC 2.5.1.17). Catalysed by cob(I)alamin adenosyltransferase: H9Q79_16905.
  L-Threonine O-3-phosphate => D-1-Aminopropan-2-ol O-phosphate. L-Threonine O-3-phosphate <=> D-1-Aminopropan-2-ol O-phosphate + CO2 (R06530, EC 4.1.1.81). Catalysed by threonine-phosphate decarboxylase: H9Q79_00475.
  Cobinamide => Adenosyl cobinamide. ATP + Cobinamide <=> Triphosphate + Adenosyl cobinamide (R07268, EC 2.5.1.17). Catalysed by cob(I)alamin adenosyltransferase: H9Q79_16905.

Modules complete in this genome
  Cobalamin biosynthesis, cobyrinate a,c-diamide => cobalamin (M00122)
